MapMan bin: Carbohydrate metabolism > oxidative pentose phosphate pathway > oxidative phase > glucose-6-phosphate dehydrogenase
Species: Gossypium hirsutum
Database: MapMan bin assignment (PLAZA 5.0)
Identifier: 3.9.1.1
Parent bin: Carbohydrate metabolism > oxidative pentose phosphate pathway > oxidative phase

Genes assigned to this bin (14):
- Gohir.A01G022700
- Gohir.A03G149400
- Gohir.A05G341600
- Gohir.A07G225800
- Gohir.A09G033500
- Gohir.A11G149300
- Gohir.A11G274800
- Gohir.D01G020700
- Gohir.D02G172300
- Gohir.D04G079700
- Gohir.D07G233000
- Gohir.D09G033700
- Gohir.D11G156300
- Gohir.D11G285000
